Oxidative Phosphorylation in Gloeocapsopsis dulcis
Subsystem of G._dulcis_model (Drrachelmoore/Gloeocapsopsis_dulcis-GEM), a genome-scale metabolic model of Gloeocapsopsis dulcis. It holds 12 reactions.
The model file names no subsystems; reactions are grouped by the subsystem or pathway that their identifiers have in BiGG, VMH, KEGG or MetaCyc, so a group may be only a fragment of its pathway.

1. Nitrate reductase (Ubiquinol-8) (periplasm) (rxn09001_c0), EC 1.7.99.4
   2 H+ [cytosol] + Nitrate [cytosol] + Ubiquinol-8 [cytosol] => H2O [cytosol] + 2 H+ [extracellular space] + Nitrite [cytosol] + Ubiquinone-8 [cytosol]

2. quinone reductase (rxn08976_c0), EC 1.6.5.2, 1.6.5.3
   NADH + H+ + 2-Demethylmenaquinone 8 => NAD + 2-Demethylmenaquinol 8  (cytosol)

3. NADH dehydrogenase (demethylmenaquinone-8 & 2.8 protons) (rxn10124_c0), EC 1.6.5.3
   NADH [cytosol] + 3.8 H+ [cytosol] + 2-Demethylmenaquinone 8 [cytosol] <=> NAD [cytosol] + 2.8 H+ [extracellular space] + 2-Demethylmenaquinol 8 [cytosol]

4. quinone reductase (rxn08977_c0), EC 1.6.5.2, 1.6.99.6
   NADPH + H+ + Ubiquinone-8 => NADP + Ubiquinol-8  (cytosol)

5. polyphosphate kinase (rxn00104_c0), EC 2.7.4.1
   ATP + PPi + H+ <=> ADP + Triphosphate  (cytosol)

6. quinone reductase (rxn08979_c0), EC 1.6.5.2, 1.6.99.6
   NADPH + H+ + 2-Demethylmenaquinone 8 => NADP + 2-Demethylmenaquinol 8  (cytosol)

7. hydrogenase (ubiquinone-8: 2 protons) (periplasm) (rxn08734_c0), EC 1.18.99.1
   2 H+ [cytosol] + H2 [cytosol] + Ubiquinone-8 [cytosol] => 2 H+ [extracellular space] + Ubiquinol-8 [cytosol]

8. NAD(P) transhydrogenase (periplasm) (rxn09295_c0), EC 1.6.1.1
   NADH [cytosol] + NADP [cytosol] + 2 H+ [extracellular space] => NAD [cytosol] + NADPH [cytosol] + 2 H+ [cytosol]

9. Nitrate reductase (Menaquinol-8) (periplasm) (rxn09003_c0)
   2 H+ [cytosol] + Nitrate [cytosol] + Menaquinol 8 [cytosol] => H2O [cytosol] + 2 H+ [extracellular space] + Nitrite [cytosol] + Menaquinone 8 [cytosol]

10. NADH dehydrogenase (menaquinone-8 & 2 protons) (rxn10123_c0), EC 1.6.5.3
   NADH [cytosol] + 3 H+ [cytosol] + Menaquinone 8 [cytosol] => NAD [cytosol] + 2 H+ [extracellular space] + Menaquinol 8 [cytosol]

11. NADH dehydrogenase (menaquinone-8 & 0 protons) (rxn08971_c0), EC 1.6.5.3
   NADH + H+ + Menaquinone 8 => NAD + Menaquinol 8  (cytosol)

12. NADPH Quinone Reductase (Menaquinone-8) (rxn08978_c0), EC 1.6.99.6
   NADPH + H+ + Menaquinone 8 => NADP + Menaquinol 8  (cytosol)